Sirt4
Organism: Rattus norvegicus (translated from human by orthology)
Identifier: A0A0G2K6D8

Regulation collected from pathway and interaction resources:
1. A0A0G2JSI8 regulates transcription of Sirt4 [HTRIdb; PMID 20610535]
2. Atf2 (Cyclic AMP-dependent transcription factor ATF-2) represses transcription of Sirt4 [SIGNOR; PMID 33861966]
3. Atf4 (Cyclic AMP-dependent transcription factor ATF-4) induces transcription of Sirt4 [ExTRI, NTNU.Curated; PMID 23663782]
4. Foxp3 regulates transcription of Sirt4 [HTRIdb; PMID 20554955]